A KEGG organism pathway
Organism: Pieris napi (green-veined white) (Eukaryotes > Animals > Insects > Lepidoptera)
Genes are placed on KEGG's reference pathway by orthology. The organism may not use every step.

## Reactions
- 1-Phosphatidyl-D-myo-inositol => (GlcNAc)1 (Ino-P)1. UDP-N-acetyl-D-glucosamine + 1-Phosphatidyl-D-myo-inositol <=> UDP + G00143 (R05916, EC 2.4.1.198). Catalysed by phosphatidylinositol N-acetylglucosaminyltransferase subunit A: PIG-A (125057744); phosphatidylinositol N-acetylglucosaminyltransferase subunit P: PIG-P (125052937).
- (GlcNAc)1 (Ino-P)1 => (GlcN)1 (Ino-P)1. G00143 + H2O <=> G00144 + Acetate (R05917, EC 3.5.1.89). Catalysed by N-acetylglucosaminylphosphatidylinositol deacetylase: PIG-L (125056756).
- (GlcN)1 (Ino(acyl)-P)1 => (GlcN)1 (Ino(acyl)-P)1 (Man)1. Dolichyl phosphate D-mannose + G00145 <=> Dolichyl phosphate + G00146 (R05919, EC 2.4.1.-). Catalysed by GPI mannosyltransferase 1 subunit M: PIG-M (125052444).
- (GlcN)1 (Ino(acyl)-P)1 (Man)2 (EtN)1 (P)1 => (GlcN)1 (Ino(acyl)-P)1 (Man)3 (EtN)1 (P)1. Dolichyl phosphate D-mannose + G00148 <=> Dolichyl phosphate + G00149 (R05922, EC 2.4.1.-). Catalysed by GPI mannosyltransferase 3: PIG-B (125051506).
- (GlcN)1 (Ino(acyl)-P)1 (Man)3 (EtN)1 (P)1 => (GlcN)1 (Ino(acyl)-P)1 (Man)3 (EtN)2 (P)2. Phosphatidylethanolamine + G00149 <=> 1,2-Diacyl-sn-glycerol + G13044 (R08107, EC 2.7.-.-). Catalysed by GPI ethanolamine phosphate transferase 2/3 subunit F: PIG-F (125052869); GPI ethanolamine phosphate transferase 3 subunit O: PIG-O (125059498).
- (GlcN)1 (Ino(acyl)-P)1 (Man)3 (EtN)2 (P)2 => (GlcN)1 (Ino(acyl)-P)1 (Man)3 (EtN)3 (P)3. Phosphatidylethanolamine + G13044 <=> 1,2-Diacyl-sn-glycerol + G13152 (R12702, EC 2.7.-.-). Catalysed by GPI ethanolamine phosphate transferase 2/3 subunit F: PIG-F; ethanolamine phosphate transferase 2 subunit G: PIG-G (125051369).
- C22971 => C22963. C22971 + H2O <=> C22963 + Ethanolamine phosphate (R13399, EC 3.1.-.-). Catalysed by ethanolamine phosphate phosphodiesterase: PGAP5 (125054132), 125056159.
- Dolichyl phosphate D-mannose + (GlcN)1 (Ino(acyl)-P)1 (Man)3 (EtN)1 (P)1 => (GlcN)1 (Ino(acyl)-P)1 (Man)4 (EtN)1 (P)1. Dolichyl phosphate D-mannose + G00149 <=> Dolichyl phosphate + G00140 (R07129, EC 2.4.1.-). Catalysed by GPI mannosyltransferase 4: PIG-Z (125059946).
- (GlcN)1 (Ino(acyl)-P)1 (Man)4 (EtN)1 (P)1 + Phosphatidylethanolamine => (GlcN)1 (Ino(acyl)-P)1 (Man)4 (EtN)2 (P)2. Phosphatidylethanolamine + G00140 <=> 1,2-Diacyl-sn-glycerol + G00141 (R05923, EC 2.7.-.-). Catalysed by GPI ethanolamine phosphate transferase 2/3 subunit F: PIG-F; GPI ethanolamine phosphate transferase 3 subunit O: PIG-O.
- (GlcN)1 (Ino(acyl)-P)1 (Man)4 (EtN)2 (P)2 + Phosphatidylethanolamine => (GlcN)1 (Ino(acyl)-P)1 (Man)4 (EtN)3 (P)3. Phosphatidylethanolamine + G00141 <=> 1,2-Diacyl-sn-glycerol + G00151 (R05924, EC 2.7.-.-). Catalysed by GPI ethanolamine phosphate transferase 2/3 subunit F: PIG-F; ethanolamine phosphate transferase 2 subunit G: PIG-G.

## Other genes on the map
- PIG-K (125061816): putative GPI-anchor transamidase [K05290]
- PIG-T (125063487): GPI transamidase component PIG-T [K05292]
- PIG-U (125051063): phosphatidylinositol glycan anchor biosynthesis class U protein [K05293]

The pathway described above: Glycosylphosphatidylinositol (GPI)-anchor biosynthesis - Pieris napi (green-veined white)
KEGG pathway pnap00563
Class: Metabolism > Glycan biosynthesis and metabolism
